Biosynthesis of unsaturated fatty acids - Meriones unguiculatus (Mongolian gerbil)
KEGG pathway mun01040
Organism: Meriones unguiculatus (Mongolian gerbil) (Eukaryotes > Animals > Mammals > Rodents)
The steps and any description are KEGG's general ones. This genome's genes are matched to them by orthology.
Class: Metabolism > Lipid metabolism

## beta-Oxidation, peroxisome, VLCFA (module M00861, complete in this genome)
(1) (6Z,9Z,12Z,15Z,18Z,21Z)-Tetracosahexaenoyl-CoA => (2E,6Z,9Z,12Z,15Z,18Z,21Z)-Tetracosaheptaenoyl-CoA. (6Z,9Z,12Z,15Z,18Z,21Z)-Tetracosahexaenoyl-CoA + Oxygen <=> (2E,6Z,9Z,12Z,15Z,18Z,21Z)-Tetracosaheptaenoyl-CoA + Hydrogen peroxide (R07934, EC 1.3.3.6). Catalysed by acyl-CoA oxidase: Acox1 (110548021), Acox3 (110559473).
(2) (2E,6Z,9Z,12Z,15Z,18Z,21Z)-Tetracosaheptaenoyl-CoA => (3R,6Z,9Z,12Z,15Z,18Z,21Z)-3-Hydroxytetracosahexaenoyl-CoA. (3R,6Z,9Z,12Z,15Z,18Z,21Z)-3-Hydroxytetracosahexaenoyl-CoA <=> (2E,6Z,9Z,12Z,15Z,18Z,21Z)-Tetracosaheptaenoyl-CoA + H2O (R07935, EC 4.2.1.119). Catalysed by (3R)-3-hydroxyacyl-CoA dehydrogenase / 3a,7a,12a-trihydroxy-5b-cholest-24-enoyl-CoA hydratase / enoyl-CoA hydratase 2: Hsd17b4 (110539842).
(3) (3R,6Z,9Z,12Z,15Z,18Z,21Z)-3-Hydroxytetracosahexaenoyl-CoA => (6Z,9Z,12Z,15Z,18Z,21Z)-3-Oxotetracosahexaenoyl-CoA. (3R,6Z,9Z,12Z,15Z,18Z,21Z)-3-Hydroxytetracosahexaenoyl-CoA + NAD+ <=> (6Z,9Z,12Z,15Z,18Z,21Z)-3-Oxotetracosahexaenoyl-CoA + NADH + H+ (R07936, EC 1.1.1.-). Catalysed by (3R)-3-hydroxyacyl-CoA dehydrogenase / 3a,7a,12a-trihydroxy-5b-cholest-24-enoyl-CoA hydratase / enoyl-CoA hydratase 2: Hsd17b4.
(4) (6Z,9Z,12Z,15Z,18Z,21Z)-3-Oxotetracosahexaenoyl-CoA => (4Z,7Z,10Z,13Z,16Z,19Z)-Docosahexaenoyl-CoA. (4Z,7Z,10Z,13Z,16Z,19Z)-Docosahexaenoyl-CoA + Acetyl-CoA <=> CoA + (6Z,9Z,12Z,15Z,18Z,21Z)-3-Oxotetracosahexaenoyl-CoA (R07937, EC 2.3.1.16, 2.3.1.176). Catalysed by acetyl-CoA acyltransferase 1: 110555052, 110555058; sterol carrier protein 2: Scp2 (110563883).
(5) New starting compound: (6Z,9Z,12Z,15Z,18Z)-Tetracosapentaenoyl-CoA => (2E,6Z,9Z,12Z,15Z,18Z)-Tetracosahexaenoyl-CoA. (6Z,9Z,12Z,15Z,18Z)-Tetracosapentaenoyl-CoA + Oxygen <=> (2E,6Z,9Z,12Z,15Z,18Z)-Tetracosahexaenoyl-CoA + Hydrogen peroxide (R07950, EC 1.3.3.6). Catalysed by acyl-CoA oxidase: Acox1, Acox3.
(6) (2E,6Z,9Z,12Z,15Z,18Z)-Tetracosahexaenoyl-CoA => (3R,6Z,9Z,12Z,15Z,18Z)-3-Hydroxytetracosapentaenoyl-CoA. (3R,6Z,9Z,12Z,15Z,18Z)-3-Hydroxytetracosapentaenoyl-CoA <=> (2E,6Z,9Z,12Z,15Z,18Z)-Tetracosahexaenoyl-CoA + H2O (R07951, EC 4.2.1.119). Catalysed by (3R)-3-hydroxyacyl-CoA dehydrogenase / 3a,7a,12a-trihydroxy-5b-cholest-24-enoyl-CoA hydratase / enoyl-CoA hydratase 2: Hsd17b4.
(7) (3R,6Z,9Z,12Z,15Z,18Z)-3-Hydroxytetracosapentaenoyl-CoA => (6Z,9Z,12Z,15Z,18Z)-3-Oxotetracosapentaenoyl-CoA. (3R,6Z,9Z,12Z,15Z,18Z)-3-Hydroxytetracosapentaenoyl-CoA + NAD+ <=> (6Z,9Z,12Z,15Z,18Z)-3-Oxotetracosapentaenoyl-CoA + NADH + H+ (R07952, EC 1.1.1.-). Catalysed by (3R)-3-hydroxyacyl-CoA dehydrogenase / 3a,7a,12a-trihydroxy-5b-cholest-24-enoyl-CoA hydratase / enoyl-CoA hydratase 2: Hsd17b4.
(8) (6Z,9Z,12Z,15Z,18Z)-3-Oxotetracosapentaenoyl-CoA => (4Z,7Z,10Z,13Z,16Z)-Docosapentaenoyl-CoA. (4Z,7Z,10Z,13Z,16Z)-Docosapentaenoyl-CoA + Acetyl-CoA <=> CoA + (6Z,9Z,12Z,15Z,18Z)-3-Oxotetracosapentaenoyl-CoA (R07953, EC 2.3.1.16, 2.3.1.176). Catalysed by acetyl-CoA acyltransferase 1: 110555052, 110555058; sterol carrier protein 2: Scp2.

## Further reactions
- (4Z,7Z,10Z,13Z,16Z,19Z)-Docosahexaenoyl-CoA => (4Z,7Z,10Z,13Z,16Z,19Z)-Docosahexaenoic acid. (4Z,7Z,10Z,13Z,16Z,19Z)-Docosahexaenoyl-CoA + H2O <=> CoA + (4Z,7Z,10Z,13Z,16Z,19Z)-Docosahexaenoic acid (R08180, EC 3.1.2.2). Catalysed by acyl-coenzyme A thioesterase 1/2/4: 110541320, 110541321, 110541323, 110541324, 110558884.
- Palmitoyl-CoA => Hexadecanoic acid. Palmitoyl-CoA + H2O <=> CoA + Hexadecanoic acid (R01274, EC 3.1.2.2). Catalysed by acyl-coenzyme A thioesterase 1/2/4: 110541320, 110541321, 110541323, 110541324, 110558884; acyl-coenzyme A thioesterase 7: Acot7 (110552721).
- Palmitoyl-CoA => 3-Oxostearoyl-CoA + CO2 + CoA. Malonyl-CoA + Palmitoyl-CoA <=> 3-Oxostearoyl-CoA + CoA + CO2 (R07758, EC 2.3.1.199). Catalysed by elongation of very long chain fatty acids protein 6: Elovl6 (110553186).
- 3-Oxostearoyl-CoA + NADPH + H+ => NADP+ + 3-Hydroxyoctadecanoyl-CoA. 3-Oxostearoyl-CoA + NADPH + H+ <=> 3-Hydroxyoctadecanoyl-CoA + NADP+ (R07759, EC 1.1.1.330). Catalysed by 17beta-estradiol 17-dehydrogenase / very-long-chain 3-oxoacyl-CoA reductase: Hsd17b12 (110540580).
- 3-Hydroxyoctadecanoyl-CoA => (2E)-Octadecenoyl-CoA. 3-Hydroxyoctadecanoyl-CoA <=> (2E)-Octadecenoyl-CoA + H2O (R07760, EC 4.2.1.134). Catalysed by very-long-chain (3R)-3-hydroxyacyl-CoA dehydratase: Hacd2 (110547241), Hacd3 (110556033), Hacd1 (110561772), Hacd4 (110563421).
- NADPH + H+ + (2E)-Octadecenoyl-CoA => Stearoyl-CoA. (2E)-Octadecenoyl-CoA + NADPH + H+ <=> Stearoyl-CoA + NADP+ (R07761, EC 1.3.1.93). Catalysed by very-long-chain enoyl-CoA reductase: Tecr (110545857).
- Stearoyl-CoA => Oleoyl-CoA. Stearoyl-CoA + 2 Ferrocytochrome b5 + Oxygen + 2 H+ <=> Oleoyl-CoA + 2 Ferricytochrome b5 + 2 H2O (R02222, EC 1.14.19.1). Catalysed by stearoyl-CoA desaturase (Delta-9 desaturase): 110552970, 110552975, 110552976, Scd5 (110553880), 110556028, 132646031.
- Oleoyl-CoA => (9Z)-Octadecenoic acid. Oleoyl-CoA + H2O <=> CoA + (9Z)-Octadecenoic acid (R08176, EC 3.1.2.2). Catalysed by acyl-coenzyme A thioesterase 1/2/4: 110541320, 110541321, 110541323, 110541324, 110558884; acyl-coenzyme A thioesterase 7: Acot7.
- Linoleoyl-CoA => gamma-Linolenoyl-CoA. Linoleoyl-CoA + 2 Ferrocytochrome b5 + Oxygen + 2 H+ <=> gamma-Linolenoyl-CoA + 2 Ferricytochrome b5 + 2 H2O (R03814, EC 1.14.19.3). Catalysed by acyl-CoA 6-desaturase (Delta-6 desaturase): Fads2 (110548092).
- gamma-Linolenoyl-CoA => (6Z,9Z,12Z)-Octadecatrienoic acid. gamma-Linolenoyl-CoA + H2O <=> CoA + (6Z,9Z,12Z)-Octadecatrienoic acid (R08181, EC 3.1.2.2). Catalysed by acyl-coenzyme A thioesterase 1/2/4: 110541320, 110541321, 110541323, 110541324, 110558884; acyl-coenzyme A thioesterase 7: Acot7.
- Linoleoyl-CoA => Linoleate. Linoleoyl-CoA + H2O <=> CoA + Linoleate (R08177, EC 3.1.2.2). Catalysed by acyl-coenzyme A thioesterase 1/2/4: 110541320, 110541321, 110541323, 110541324, 110558884; acyl-coenzyme A thioesterase 7: Acot7.
- (9Z,12Z,15Z)-Octadecatrienoyl-CoA => (6Z,9Z,12Z,15Z)-Octadecatetraenoyl-CoA. (9Z,12Z,15Z)-Octadecatrienoyl-CoA + 2 Ferrocytochrome b5 + Oxygen + 2 H+ <=> (6Z,9Z,12Z,15Z)-Octadecatetraenoyl-CoA + 2 Ferricytochrome b5 + 2 H2O (R07933, EC 1.14.19.3). Catalysed by acyl-CoA 6-desaturase (Delta-6 desaturase): Fads2.
- (9Z,12Z,15Z)-Octadecatrienoyl-CoA => (9Z,12Z,15Z)-Octadecatrienoic acid. (9Z,12Z,15Z)-Octadecatrienoyl-CoA + H2O <=> CoA + (9Z,12Z,15Z)-Octadecatrienoic acid (R08178, EC 3.1.2.2). Catalysed by acyl-coenzyme A thioesterase 1/2/4: 110541320, 110541321, 110541323, 110541324, 110558884; acyl-coenzyme A thioesterase 7: Acot7.
- Oleoyl-CoA => (6Z,9Z)-Octadecadienoyl-CoA. Oleoyl-CoA + 2 Ferrocytochrome b5 + Oxygen + 2 H+ <=> (6Z,9Z)-Octadecadienoyl-CoA + 2 Ferricytochrome b5 + 2 H2O (R12167, EC 1.14.19.3). Catalysed by acyl-CoA 6-desaturase (Delta-6 desaturase): Fads2.
- Stearoyl-CoA => Octadecanoic acid. Stearoyl-CoA + H2O <=> CoA + Octadecanoic acid (R08174, EC 3.1.2.2). Catalysed by acyl-coenzyme A thioesterase 1/2/4: 110541320, 110541321, 110541323, 110541324, 110558884; acyl-coenzyme A thioesterase 7: Acot7.
- Eicosanoyl-CoA => Icosanoic acid. Eicosanoyl-CoA + H2O <=> CoA + Icosanoic acid (R08175, EC 3.1.2.2). Catalysed by acyl-coenzyme A thioesterase 1/2/4: 110541320, 110541321, 110541323, 110541324, 110558884.
- (9Z,12Z,15Z,18Z,21Z)-Tetracosapentaenoyl-CoA => (6Z,9Z,12Z,15Z,18Z,21Z)-Tetracosahexaenoyl-CoA. (9Z,12Z,15Z,18Z,21Z)-Tetracosapentaenoyl-CoA + 2 Ferrocytochrome b5 + Oxygen + 2 H+ <=> (6Z,9Z,12Z,15Z,18Z,21Z)-Tetracosahexaenoyl-CoA + 2 Ferricytochrome b5 + 2 H2O (R11110, EC 1.14.19.3). Catalysed by acyl-CoA 6-desaturase (Delta-6 desaturase): Fads2.
- (9Z,12Z,15Z,18Z)-Tetracosatetraenoyl-CoA => (6Z,9Z,12Z,15Z,18Z)-Tetracosapentaenoyl-CoA. (9Z,12Z,15Z,18Z)-Tetracosatetraenoyl-CoA + 2 Ferrocytochrome b5 + Oxygen + 2 H+ <=> (6Z,9Z,12Z,15Z,18Z)-Tetracosapentaenoyl-CoA + 2 Ferricytochrome b5 + 2 H2O (R11111, EC 1.14.19.3). Catalysed by acyl-CoA 6-desaturase (Delta-6 desaturase): Fads2.
- Icosenoyl-CoA => (8Z,11Z)-Icosadienoyl-CoA. Icosenoyl-CoA + 2 Ferrocytochrome b5 + Oxygen + 2 H+ <=> (8Z,11Z)-Icosadienoyl-CoA + 2 Ferricytochrome b5 + 2 H2O (R12168, EC 1.14.19.3). Catalysed by acyl-CoA 6-desaturase (Delta-6 desaturase): Fads2.
- (8Z,11Z)-Icosadienoyl-CoA => (5Z,8Z,11Z)-Icosatrienoyl-CoA. (8Z,11Z)-Icosadienoyl-CoA + 2 Ferrocytochrome b5 + Oxygen + 2 H+ <=> (5Z,8Z,11Z)-Icosatrienoyl-CoA + 2 Ferricytochrome b5 + 2 H2O (R12169, EC 1.14.19.44). Catalysed by acyl-CoA (8-3)-desaturase (Delta-5 desaturase): Fads1 (110548091).
- (11Z,14Z,17Z)-Icosatrienoyl-CoA => (8Z,11Z,14Z,17Z)-Icosatetraenoyl-CoA. (11Z,14Z,17Z)-Icosatrienoyl-CoA + 2 Ferrocytochrome b5 + Oxygen + 2 H+ <=> (8Z,11Z,14Z,17Z)-Icosatetraenoyl-CoA + 2 Ferricytochrome b5 + 2 H2O (R12170, EC 1.14.19.3). Catalysed by acyl-CoA 6-desaturase (Delta-6 desaturase): Fads2.
- (8Z,11Z,14Z,17Z)-Icosatetraenoyl-CoA => (5Z,8Z,11Z,14Z,17Z)-Icosapentaenoyl-CoA. (8Z,11Z,14Z,17Z)-Icosatetraenoyl-CoA + 2 Ferrocytochrome b5 + Oxygen + 2 H+ <=> (5Z,8Z,11Z,14Z,17Z)-Icosapentaenoyl-CoA + 2 Ferricytochrome b5 + 2 H2O (R11060, EC 1.14.19.44). Catalysed by acyl-CoA (8-3)-desaturase (Delta-5 desaturase): Fads1.
- (5Z,8Z,11Z,14Z,17Z)-Icosapentaenoyl-CoA => (5Z,8Z,11Z,14Z,17Z)-Icosapentaenoic acid. (5Z,8Z,11Z,14Z,17Z)-Icosapentaenoyl-CoA + H2O <=> CoA + (5Z,8Z,11Z,14Z,17Z)-Icosapentaenoic acid (R08179, EC 3.1.2.2). Catalysed by acyl-coenzyme A thioesterase 1/2/4: 110541320, 110541321, 110541323, 110541324, 110558884.
- (11Z,14Z)-Icosadienoyl-CoA => 8,11,14-Eicosatrienoyl-CoA. (11Z,14Z)-Icosadienoyl-CoA + 2 Ferrocytochrome b5 + Oxygen + 2 H+ <=> 8,11,14-Eicosatrienoyl-CoA + 2 Ferricytochrome b5 + 2 H2O (R12171, EC 1.14.19.3). Catalysed by acyl-CoA 6-desaturase (Delta-6 desaturase): Fads2.
- 8,11,14-Eicosatrienoyl-CoA => Dihomo-gamma-linolenate. 8,11,14-Eicosatrienoyl-CoA + H2O <=> CoA + Dihomo-gamma-linolenate (R08182, EC 3.1.2.2). Catalysed by acyl-coenzyme A thioesterase 1/2/4: 110541320, 110541321, 110541323, 110541324, 110558884.
- 8,11,14-Eicosatrienoyl-CoA => Arachidonyl-CoA. 8,11,14-Eicosatrienoyl-CoA + 2 Ferrocytochrome b5 + Oxygen + 2 H+ <=> Arachidonyl-CoA + 2 Ferricytochrome b5 + 2 H2O (R11059, EC 1.14.19.44). Catalysed by acyl-CoA (8-3)-desaturase (Delta-5 desaturase): Fads1.
- Arachidonyl-CoA => Arachidonate. Arachidonyl-CoA + H2O <=> CoA + Arachidonate (R08183, EC 3.1.2.2). Catalysed by acyl-coenzyme A thioesterase 1/2/4: 110541320, 110541321, 110541323, 110541324, 110558884.
- Palmitoyl-CoA => Sapienoyl-CoA. Palmitoyl-CoA + 2 Ferrocytochrome b5 + Oxygen + 2 H+ <=> Sapienoyl-CoA + 2 Ferricytochrome b5 + 2 H2O (R12172, EC 1.14.19.3). Catalysed by acyl-CoA 6-desaturase (Delta-6 desaturase): Fads2.
- Palmitoyl-CoA => Palmitoleoyl-CoA. Palmitoyl-CoA + 2 Ferrocytochrome b5 + Oxygen + 2 H+ <=> Palmitoleoyl-CoA + 2 Ferricytochrome b5 + 2 H2O (R12173, EC 1.14.19.1). Catalysed by stearoyl-CoA desaturase (Delta-9 desaturase): 110552970, 110552975, 110552976, Scd5, 110556028, 132646031.

## Other genes on the map
- 110557337: acyl-coenzyme A amino acid N-acyltransferase 2-like [K00659; EC 2.3.1.65, 3.1.2.27, 3.1.2.2]
- 110557338: bile acid-CoA:amino acid N-acyltransferase [K00659; EC 2.3.1.65, 3.1.2.27, 3.1.2.2]
- Elovl2 (110554600): elongation of very long chain fatty acids protein 2 [K10205; EC 2.3.1.199]
- Elovl5 (110552273): elongation of very long chain fatty acids protein 5 isoform X1 [K10244; EC 2.3.1.199]
- Elovl1 (110552923): elongation of very long chain fatty acids protein 1 [K10247; EC 2.3.1.199]
- Elovl3 (110556825): elongation of very long chain fatty acids protein 3 [K10248; EC 2.3.1.199]
- Elovl4 (110546457): elongation of very long chain fatty acids protein 4 isoform X1 [K10249; EC 2.3.1.199]
- Elovl7 (110546135): elongation of very long chain fatty acids protein 7 [K10250; EC 2.3.1.199]

## Modules complete in this genome
- Fatty acid elongation in endoplasmic reticulum (M00415)
- beta-Oxidation, peroxisome, VLCFA (M00861)
